Homologous recombination - Legionella cardiaca
KEGG pathway lcad03440
Organism: Legionella cardiaca (Prokaryotes > Bacteria > other Gammaproteobacteria > Legionella)
Genes are placed on KEGG's reference pathway by orthology. The organism may not use every step.
Only part of this genome's gene assignments is listed here.
Class: Genetic Information Processing > Replication and repair

[Genes]
  pnp (PXX05_14925): polyribonucleotide nucleotidyltransferase [K00962; EC 2.7.7.8]
  ruvC (PXX05_04565): crossover junction endodeoxyribonuclease RuvC [K01159; EC 3.1.21.10]
  dnaB (PXX05_08320): replicative DNA helicase [K02314; EC 5.6.2.3]
  dnaG (PXX05_01035): DNA primase [K02316; EC 2.7.7.101]
  polA (PXX05_12745): DNA polymerase I [K02335; EC 2.7.7.7]
  dnaE (PXX05_07650): DNA polymerase III subunit alpha [K02337; EC 2.7.7.7]
  dnaN (PXX05_13610): DNA polymerase III subunit beta [K02338; EC 2.7.7.7]
  PXX05_09665: DNA polymerase III subunit chi [K02339; EC 2.7.7.7]
  holA (PXX05_05065): DNA polymerase III subunit delta [K02340; EC 2.7.7.7]
  holB (PXX05_05385): DNA polymerase III subunit delta' [K02341; EC 2.7.7.7]
  dnaQ (PXX05_05315): DNA polymerase III subunit epsilon [K02342; EC 2.7.7.7]
  dnaX (PXX05_11420): DNA polymerase III subunit gamma/tau [K02343; EC 2.7.7.7]
  ssb (PXX05_11915): single-strand DNA-binding protein [K03111]
  ruvB (PXX05_06335): Holliday junction branch migration DNA helicase RuvB [K03551; EC 5.6.2.4]
  recA (PXX05_02855): recombination protein RecA [K03553]
  recX (PXX05_02860): regulatory protein [K03565]
  recO (PXX05_03505): DNA repair protein RecO (recombination protein O) [K03584]
  recF (PXX05_13605): DNA replication and repair protein RecF [K03629]
  recN (PXX05_14500): DNA repair protein RecN (Recombination protein N) [K03631]
  recQ (PXX05_07500): DNA helicase RecQ [K03654; EC 5.6.2.4]
  recG (PXX05_01535): ATP-dependent DNA helicase RecG [K03655; EC 5.6.2.4]
  uvrD (PXX05_10120): DNA helicase II [K03657; EC 5.6.2.4]
  PXX05_12830: primosomal protein N' [K04066; EC 5.6.2.4]
  recR (PXX05_11430): recombination protein RecR [K06187]
  recJ (PXX05_05880): single-stranded-DNA-specific exonuclease [K07462; EC 3.1.-.-]
